A KEGG organism pathway
Organism: Halotalea alkalilenta (Prokaryotes > Bacteria > other Gammaproteobacteria > Halotalea)
The steps and any description are KEGG's general ones. This genome's genes are matched to them by orthology.
Only part of this genome's gene assignments is listed here.

Interactions and regulation (reference wiring, genes placed by orthology)
- Orthophosphate is linked to A5892_02030 [phoR] (relation type not given).
- L-Noradrenaline/L-Adrenaline activates A5892_10075 [qseC].
- A5892_10075 [qseC] activates A5892_10080 [qseB] by phosphorylation.
- A5892_10080 [qseB] induces expression of fliA/A5892_11420 [fliA], A5892_09455 [flhD]/A5892_13685 [flhD] and A5892_09450 [flhC]/A5892_13690 [flhC].
- glnG induces expression of glnA/A5892_08405 [glnA].
- L-Noradrenaline/L-Adrenaline is linked to A5892_10075 [qseC] (relation type not given).
- A5892_10075 [qseC] indirectly activates A5892_06930 [glrK].
- A5892_13435 [trg] activates A5892_13640 [cheB] by phosphorylation.
- A5892_13640 [cheB] inhibits A5892_13435 [trg] by demethylation.
- A5892_13650 [cheR] activates A5892_13435 [trg] by methylation.
- (S)-Malate is linked to A5892_06870 [yufL] (relation type not given).

Genes
- A5892_14480: NAD-dependent malic enzyme [K00027; EC 1.1.1.38]
- A5892_15450: cytochrome d terminal oxidase subunit 1 [K00425; EC 7.1.1.7]
- A5892_19590: cytochrome D ubiquinol oxidase subunit I [K00425; EC 7.1.1.7]
- A5892_15445: cytochrome d ubiquinol oxidase subunit 2 [K00426; EC 7.1.1.7]
- A5892_19585: ubiquinol oxidase subunit II [K00426; EC 7.1.1.7]
- A5892_13650: chemotaxis protein CheR [K00575; EC 2.1.1.80]
- A5892_02215: acetyl-CoA acetyltransferase [K00626; EC 2.3.1.9]
- A5892_05425: acetyl-CoA acetyltransferase [K00626; EC 2.3.1.9]
- glnD (A5892_05185): bifunctional uridylyltransferase/uridylyl-removing protein [K00990; EC 2.7.7.59]
- glnA (A5892_00965): glutamine synthetase [K01915; EC 6.3.1.2]
- A5892_08405: glutamine synthetase [K01915; EC 6.3.1.2]
- A5892_10140: polysaccharide export protein Wza [K01991]
- A5892_17735: phosphate transport system substrate-binding protein [K02040]
- A5892_09450: hypothetical protein [K02402]
- A5892_13690: transcriptional regulator FlhC [K02402]
- A5892_09455: hypothetical protein [K02403]
- A5892_13685: hypothetical protein [K02403]
- A5892_11420: hypothetical protein [K02405]
- fliA (A5892_13445): RNA polymerase sigma factor FliA [K02405]
- A5892_13640: chemotaxis response regulator protein-glutamate methylesterase [K03412; EC 3.1.1.61, 3.5.1.44]
- A5892_11320: serine peptidase [K04771; EC 3.4.21.107]
- A5892_07125: L-asparaginase [K05597; EC 3.5.1.38]
- A5892_13435: hypothetical protein [K05876]
- A5892_11455: hypothetical protein [K07127; EC 3.5.2.17]
- A5892_03090: hypothetical protein [K07165]
- A5892_08030: hypothetical protein [K07165]
- A5892_17150: hypothetical protein [K07165]
- A5892_02030: PAS domain-containing sensor histidine kinase [K07636; EC 2.7.13.3]
- A5892_05350: hypothetical protein [K07639; EC 2.7.13.3]
- A5892_06230: hypothetical protein [K07642; EC 2.7.13.3]
- A5892_10075: hypothetical protein [K07645; EC 2.7.13.3]
- A5892_04435: hypothetical protein [K07649; EC 2.7.13.3]
- A5892_10080: DNA-binding response regulator [K07666]
- A5892_06930: two-component sensor histidine kinase [K07711; EC 2.7.13.3]
- glnG (A5892_00955): two-component system, NtrC family, nitrogen regulation response regulator GlnG [K07712]
- A5892_03125: hypothetical protein [K07793]
- A5892_09875: fatty acid desaturase [K10255; EC 1.14.19.23, 1.14.19.45]
- A5892_09880: Crp/Fnr family transcriptional regulator [K10914]
- A5892_06870: hypothetical protein [K11614; EC 2.7.13.3]
- A5892_13140: hypothetical protein [K11688]
- A5892_16980: outer membrane protein [K12340]
- A5892_03935: hypothetical protein [K13491; EC 3.1.1.61]
- A5892_11065: hypothetical protein [K14205; EC 2.3.2.3]
- A5892_12895: two-component sensor histidine kinase [K15011; EC 2.7.13.3]
- A5892_10145: tyrosine protein kinase [K16692; EC 2.7.10.3]
- A5892_13775: tyrosine protein kinase [K16692; EC 2.7.10.3]
- A5892_11130: phosphotyrosine protein phosphatase [K25307; EC 3.1.3.48]

Name of this pathway: Two-component system - Halotalea alkalilenta
KEGG pathway haa02020
Class: Environmental Information Processing > Signal transduction
